EMBL GEMs Acinetobacter marinus ANC 3699: Membrane Lipid Metabolism
Organism: Acinetobacter marinus ANC 3699
53 reactions and 31 genes.
The model file names no subsystems; reactions are grouped by the subsystem or pathway that their identifiers have in BiGG, VMH, KEGG or MetaCyc, so a group may be only a fragment of its pathway.

1. Acyl-CoA dehydrogenase (butanoyl-CoA), EC 1.3.99.3
   Butanoyl-CoA + FAD <=> Crotonoyl-CoA + FADH2  (cytosol)
   Genes: WP_092614733.1 or WP_092616455.1 or WP_092617406.1 or WP_092620593.1 or WP_092620724.1

2. 3-hydroxyacyl-CoA dehydratase (3-hydroxybutanoyl-CoA), EC 4.2.1.55
   (S)-3-Hydroxybutanoyl-CoA <=> Crotonoyl-CoA + H2O  (cytosol)
   Genes: WP_092617933.1 or WP_092619841.1 or WP_092620897.1

3. Acyl-CoA dehydrogenase (hexanoyl-CoA), EC 1.3.99.3
   FAD + Hexanoyl-CoA (n-C6:0CoA) <=> FADH2 + Trans-Hex-2-enoyl-CoA  (cytosol)
   Genes: WP_092614733.1 or WP_092616455.1 or WP_092617406.1 or WP_092620593.1 or WP_092620724.1

4. 3-hydroxyacyl-CoA dehydratase (3-hydroxyhexanoyl-CoA), EC 4.2.1.74
   (S)-3-Hydroxyhexanoyl-CoA <=> H2O + Trans-Hex-2-enoyl-CoA  (cytosol)
   Genes: WP_092617272.1 or WP_092617933.1 or WP_092619841.1 or WP_092620897.1

5. Acyl-CoA dehydrogenase (octanoyl-CoA), EC 1.3.99.3
   FAD + Octanoyl-CoA (n-C8:0CoA) <=> FADH2 + Trans-Oct-2-enoyl-CoA  (cytosol)
   Genes: WP_092614733.1 or WP_092616455.1 or WP_092617406.1 or WP_092620593.1

6. 3-hydroxyacyl-CoA dehydratase (3-hydroxyoctanoyl-CoA), EC 4.2.1.74
   (S)-3-Hydroxyoctanoyl-CoA <=> H2O + Trans-Oct-2-enoyl-CoA  (cytosol)
   Genes: WP_092617272.1 or WP_092617933.1 or WP_092619841.1 or WP_092620897.1

7. Acyl-CoA dehydrogenase (dodecanoyl-CoA), EC 1.3.99.3
   Dodecanoyl-CoA (n-C12:0CoA) + FAD => Trans-Dodec-2-enoyl-CoA + FADH2  (cytosol)
   Genes: WP_092614733.1 or WP_092616455.1 or WP_092617406.1 or WP_092620593.1

8. 3-hydroxyacyl-CoA dehydratase (3-hydroxydodecanoyl-CoA), EC 4.2.1.74
   (S)-3-Hydroxydodecanoyl-CoA <=> Trans-Dodec-2-enoyl-CoA + H2O  (cytosol)
   Genes: WP_092617933.1 or WP_092619841.1 or WP_092620897.1

9. Acyl-CoA dehydrogenase (tetradecanoyl-CoA), EC 1.3.99.3
   FAD + Tetradecanoyl-CoA (n-C14:0CoA) <=> FADH2 + Trans-Tetradec-2-enoyl-CoA  (cytosol)
   Genes: WP_092614733.1 or WP_092616455.1 or WP_092617406.1 or WP_092620593.1

10. 3-cis-2-trans-enoyl-CoA isomerase, EC 5.3.3.8
   Tetradecenoyl-CoA (n-C14:1CoA) <=> Trans-Tetradec-2-enoyl-CoA  (cytosol)
   Genes: WP_092617933.1 or WP_092620280.1 or WP_092620897.1

11. 3-hydroxyacyl-CoA dehydratase (3-hydroxytetradecanoyl-CoA), EC 4.2.1.74
   (S)-3-Hydroxytetradecanoyl-CoA <=> H2O + Trans-Tetradec-2-enoyl-CoA  (cytosol)
   Genes: WP_092617272.1 or WP_092617933.1 or WP_092619841.1 or WP_092620897.1

12. Acyl-CoA dehydrogenase (octadecanoyl-CoA)
   FAD + Stearoyl-CoA (n-C18:0CoA) <=> FADH2 + Trans-Octadec-2-enoyl-CoA  (cytosol)
   Genes: WP_092614733.1 or WP_092616455.1 or WP_092617406.1 or WP_092620593.1

13. 3-cis-2-trans-enoyl-CoA isomerase, EC 5.3.3.8
   Octadecenoyl-CoA (n-C18:1CoA) <=> Trans-Octadec-2-enoyl-CoA  (cytosol)
   Genes: WP_092617933.1 or WP_092620280.1 or WP_092620897.1

14. 3-hydroxyacyl-CoA dehydratase (3-hydroxyoctadecanoyl-CoA), EC 4.2.1.134
   (S)-3-Hydroxyoctadecanoyl-CoA <=> H2O + Trans-Octadec-2-enoyl-CoA  (cytosol)
   Genes: WP_092617933.1 or WP_092620897.1

15. 3-cis-2-trans-enoyl-CoA isomerase, EC 5.3.3.8
   Hexadecenoyl-CoA (n-C16:1CoA) <=> Trans-Hexadec-2-enoyl-CoA  (cytosol)
   Genes: WP_092617933.1 or WP_092620280.1 or WP_092620897.1

16. Acyl-CoA dehydrogenase (hexadecanoyl-CoA), EC 1.3.99.3
   FAD + Palmitoyl-CoA (n-C16:0CoA) <=> FADH2 + Trans-Hexadec-2-enoyl-CoA  (cytosol)
   Genes: WP_092614733.1 or WP_092616455.1 or WP_092617406.1 or WP_092620593.1

17. 3-hydroxyacyl-CoA dehydratase (3-hydroxyhexadecanoyl-CoA), EC 4.2.1.74
   (S)-3-Hydroxyhexadecanoyl-CoA <=> H2O + Trans-Hexadec-2-enoyl-CoA  (cytosol)
   Genes: WP_092617272.1 or WP_092617933.1 or WP_092619841.1 or WP_092620897.1

18. Acetyl-CoA C-acetyltransferase, EC 2.3.1.9
   2 Acetyl-CoA <=> Acetoacetyl-CoA + CoA  (cytosol)
   Genes: WP_092615143.1 or WP_092618104.1 or WP_092619395.1 or WP_092619838.1 or WP_092621880.1

19. 3-hydroxyacyl-CoA dehydrogenase (acetoacetyl-CoA), EC 1.1.1.35
   Acetoacetyl-CoA + H+ + NADH <=> (S)-3-Hydroxybutanoyl-CoA + NAD+  (cytosol)
   Genes: WP_092620897.1

20. 3-hydroxyacyl-CoA dehydrogenase (acetoacetyl-CoA), EC 1.1.1.35
   (S)-3-Hydroxybutanoyl-CoA + NAD+ => Acetoacetyl-CoA + H+ + NADH  (cytosol)
   Genes: WP_092617933.1 or WP_092619841.1 or WP_092620280.1 or WP_092620722.1 or WP_092620897.1

21. 3-ketoacyl-CoA thiolase, EC 2.3.1.9
   Acetoacetyl-CoA + CoA => 2 Acetyl-CoA  (cytosol)
   Genes: WP_092615143.1 or WP_092619395.1 or WP_092619838.1

22. Acetyl-CoA C-acyltransferase (butanoyl-CoA) (r), EC 2.3.1.9
   Acetyl-CoA + Butanoyl-CoA <=> 3-Oxohexanoyl-CoA + CoA  (cytosol)
   Genes: WP_092615143.1 or WP_092618104.1 or WP_092619395.1 or WP_092619838.1

23. 3-hydroxyacyl-CoA dehydrogenase (3-oxohexanoyl-CoA), EC 1.1.1.35
   3-Oxohexanoyl-CoA + H+ + NADH <=> (S)-3-Hydroxyhexanoyl-CoA + NAD+  (cytosol)
   Genes: WP_092620897.1

24. 3-hydroxyacyl-CoA dehydrogenase (3-oxohexanoyl-CoA), EC 1.1.1.35
   (S)-3-Hydroxyhexanoyl-CoA + NAD+ => 3-Oxohexanoyl-CoA + H+ + NADH  (cytosol)
   Genes: WP_092617933.1 or WP_092619841.1 or WP_092620280.1 or WP_092620722.1 or WP_092620897.1

25. Acetyl-CoA C-acyltransferase (hexanoyl-CoA) (r), EC 2.3.1.9
   Acetyl-CoA + Hexanoyl-CoA (n-C6:0CoA) <=> 3-Oxooctanoyl-CoA + CoA  (cytosol)
   Genes: WP_092615143.1 or WP_092618104.1 or WP_092619395.1 or WP_092619838.1

26. 3-hydroxyacyl-CoA dehydrogenase (3-oxooctanoyl-CoA), EC 1.1.1.35
   3-Oxooctanoyl-CoA + H+ + NADH <=> (S)-3-Hydroxyoctanoyl-CoA + NAD+  (cytosol)
   Genes: WP_092620897.1

27. 3-hydroxyacyl-CoA dehydrogenase (3-oxooctanoyl-CoA), EC 1.1.1.35
   (S)-3-Hydroxyoctanoyl-CoA + NAD+ => 3-Oxooctanoyl-CoA + H+ + NADH  (cytosol)
   Genes: WP_092617933.1 or WP_092619841.1 or WP_092620280.1 or WP_092620722.1 or WP_092620897.1

28. Acetyl-CoA C-acyltransferase (octanoyl-CoA) (r), EC 2.3.1.9
   Acetyl-CoA + Octanoyl-CoA (n-C8:0CoA) <=> 3-Oxodecanoyl-CoA + CoA  (cytosol)
   Genes: WP_092615143.1 or WP_092618104.1 or WP_092619395.1 or WP_092619838.1

29. 3-hydroxyacyl-CoA dehydrogenase (3-oxodecanoyl-CoA), EC 1.1.1.35
   3-Oxodecanoyl-CoA + H+ + NADH <=> (S)-3-Hydroxydecanoyl-CoA + NAD+  (cytosol)
   Genes: WP_092620897.1

30. 3-hydroxyacyl-CoA dehydratase (3-hydroxydecanoyl-CoA), EC 4.2.1.74
   (S)-3-Hydroxydecanoyl-CoA <=> Trans-Dec-2-enoyl-CoA + H2O  (cytosol)
   Genes: WP_092617272.1 or WP_092617933.1 or WP_092619841.1 or WP_092620897.1

31. Acyl-CoA dehydrogenase (decanoyl-CoA), EC 1.3.99.3
   Decanoyl-CoA (n-C10:0CoA) + FAD <=> Trans-Dec-2-enoyl-CoA + FADH2  (cytosol)
   Genes: WP_092614733.1 or WP_092616455.1 or WP_092617406.1 or WP_092620593.1

32. 3-hydroxyacyl-CoA dehydrogenase (3-oxodecanoyl-CoA), EC 1.1.1.35
   (S)-3-Hydroxydecanoyl-CoA + NAD+ => 3-Oxodecanoyl-CoA + H+ + NADH  (cytosol)
   Genes: WP_092617933.1 or WP_092619841.1 or WP_092620280.1 or WP_092620722.1 or WP_092620897.1

33. Acetyl-CoA C-acyltransferase (dodecanoyl-CoA) (r), EC 2.3.1.9
   Acetyl-CoA + Dodecanoyl-CoA (n-C12:0CoA) <=> 3-Oxotetradecanoyl-CoA + CoA  (cytosol)
   Genes: WP_092615143.1 or WP_092618104.1 or WP_092619395.1 or WP_092619838.1

34. 3-hydroxyacyl-CoA dehydrogenase (3-oxotetradecanoyl-CoA), EC 1.1.1.35
   3-Oxotetradecanoyl-CoA + H+ + NADH <=> (S)-3-Hydroxytetradecanoyl-CoA + NAD+  (cytosol)
   Genes: WP_092620897.1

35. 3-hydroxyacyl-CoA dehydrogenase (3-oxotetradecanoyl-CoA), EC 1.1.1.35
   (S)-3-Hydroxytetradecanoyl-CoA + NAD+ => 3-Oxotetradecanoyl-CoA + H+ + NADH  (cytosol)
   Genes: WP_092617933.1 or WP_092619841.1 or WP_092620280.1 or WP_092620722.1 or WP_092620897.1

36. Acetyl-CoA C-acyltransferase (tetradecanoyl-CoA) (r), EC 2.3.1.9
   Acetyl-CoA + Tetradecanoyl-CoA (n-C14:0CoA) <=> 3-Oxohexadecanoyl-CoA + CoA  (cytosol)
   Genes: WP_092615143.1 or WP_092618104.1 or WP_092619395.1 or WP_092619838.1

37. 3-hydroxyacyl-CoA dehydrogenase (3-oxohexadecanoyl-CoA), EC 1.1.1.35
   3-Oxohexadecanoyl-CoA + H+ + NADH <=> (S)-3-Hydroxyhexadecanoyl-CoA + NAD+  (cytosol)
   Genes: WP_092620897.1

38. 3-hydroxyacyl-CoA dehydrogenase (3-oxohexadecanoyl-CoA), EC 1.1.1.35
   (S)-3-Hydroxyhexadecanoyl-CoA + NAD+ => 3-Oxohexadecanoyl-CoA + H+ + NADH  (cytosol)
   Genes: WP_092617933.1 or WP_092619841.1 or WP_092620280.1 or WP_092620722.1 or WP_092620897.1

39. Acetyl-CoA acyltransferase (hexadecanoyl-CoA), (r)
   3-Oxooctadecanoyl-CoA + CoA <=> Acetyl-CoA + Palmitoyl-CoA (n-C16:0CoA)  (cytosol)
   Genes: WP_092615143.1 or WP_092618104.1 or WP_092619395.1 or WP_092619838.1

40. Acetyl-CoA carboxylase, EC 6.4.1.2
   Acetyl-CoA + ATP + Bicarbonate => ADP + H+ + Malonyl-CoA + Phosphate  (cytosol)
   Genes: WP_092616941.1 and WP_092617714.1 and WP_092617717.1 and WP_092618263.1

41. Malonyl-CoA-ACP transacylase, EC 2.3.1.86
   Acyl carrier protein + Malonyl-CoA <=> CoA + Malonyl-[acyl-carrier protein]  (cytosol)
   Genes: WP_092618561.1 or WP_092621023.1 or (WP_092618561.1 and WP_092621029.1) or (WP_092621023.1 and WP_092621029.1)

42. Beta-ketoacyl-ACP synthase, EC 2.3.1.86
   Acetyl-ACP + H+ + Malonyl-[acyl-carrier protein] => Acyl carrier protein + Acetoacetyl-ACP + CO2  (cytosol)
   Genes: WP_092615438.1 or WP_092618688.1 or WP_092620162.1 or WP_092620171.1

43. Acetyl-CoA ACP transacylase, EC 2.3.1.86
   Acyl carrier protein + Acetyl-CoA <=> Acetyl-ACP + CoA  (cytosol)
   Genes: WP_092615438.1 or WP_092618688.1 or WP_092620162.1 or WP_092620171.1 or (WP_092615438.1 and WP_092621029.1)

44. Beta-ketoacyl-ACP synthase (2), EC 2.3.1.180
   Acetyl-CoA + H+ + Malonyl-[acyl-carrier protein] => Acetoacetyl-ACP + CO2 + CoA  (cytosol)
   Genes: WP_092615438.1 or WP_092620162.1 or WP_092620171.1

45. 3-hydroxy-myristoyl-ACP synthesis
   Dodecanoyl-ACP (n-C12:0ACP) + 2 H+ + Malonyl-[acyl-carrier protein] + NADPH => (R)-3-Hydroxytetradecanoyl-[acyl-carrier protein] + Acyl carrier protein + CO2 + NADP+  (cytosol)
   Genes: (WP_092618688.1 and WP_092621026.1) or (WP_092620162.1 and WP_092621026.1)

46. Malonyl-ACP decarboxylase, EC 4.1.1.87
   H+ + Malonyl-[acyl-carrier protein] => Acetyl-ACP + CO2  (cytosol)
   Genes: WP_092615438.1 or WP_092618688.1 or WP_092620162.1 or WP_092620171.1 or (WP_092618549.1 and WP_092618552.1)

47. Acetyl-CoA C-acyltransferase (decanoyl-CoA) (r), EC 2.3.1.9
   3-Oxododecanoyl-CoA + CoA => Acetyl-CoA + Decanoyl-CoA (n-C10:0CoA)  (cytosol)
   Genes: WP_092615143.1 or WP_092618104.1 or WP_092619395.1 or WP_092619838.1

48. CDP-Diacylglycerol pyrophostatase (Ecoli)
   H2O + 0.02 CDPdiacylglycerol (E coli) => CMP + 2 H+ + 0.02 Phosphatidate (E.coli)  (cytosol)

49. CDP-Diacylglycerol synthetase (Ecoli)
   CTP + H+ + 0.02 Phosphatidate (E.coli) <=> Diphosphate + 0.02 CDPdiacylglycerol (E coli)  (cytosol)
   Genes: WP_092617103.1

50. 3-hydroxyacyl-CoA dehydrogenase (3-oxododecanoyl-CoA), EC 1.1.1.35
   3-Oxododecanoyl-CoA + H+ + NADH <=> (S)-3-Hydroxydodecanoyl-CoA + NAD+  (cytosol)
   Genes: WP_092620897.1

51. 3-hydroxyacyl-CoA dehydrogenase (3-oxododecanoyl-CoA), EC 1.1.1.35
   (S)-3-Hydroxydodecanoyl-CoA + NAD+ => 3-Oxododecanoyl-CoA + H+ + NADH  (cytosol)
   Genes: WP_092617933.1 or WP_092619841.1 or WP_092620280.1 or WP_092620722.1 or WP_092620897.1

52. 3-hydroxyacyl-CoA dehydrogenase (3-oxooctadecanoyl-CoA), peroxisomal, EC 1.1.1.35
   3-Oxooctadecanoyl-CoA + H+ + NADH <=> (S)-3-Hydroxyoctadecanoyl-CoA + NAD+  (cytosol)
   Genes: WP_092620897.1

53. 3-hydroxyacyl-CoA dehydrogenase (3-oxooctadecanoyl-CoA), EC 1.1.1.35
   (S)-3-Hydroxyoctadecanoyl-CoA + NAD+ => 3-Oxooctadecanoyl-CoA + H+ + NADH  (cytosol)
   Genes: WP_092617933.1 or WP_092620280.1 or WP_092620897.1

Genes: WP_092615143.1, WP_092618104.1, WP_092619395.1, WP_092619838.1, WP_092621880.1, WP_092616941.1, WP_092617714.1, WP_092617717.1, WP_092618263.1, WP_092614733.1, WP_092616455.1, WP_092617406.1, WP_092620593.1, WP_092620724.1, WP_092615438.1, WP_092618688.1, WP_092620162.1, WP_092620171.1, WP_092621029.1, WP_092617933.1, WP_092620280.1, WP_092620897.1, WP_092617103.1, WP_092619841.1, WP_092617272.1, WP_092620722.1, WP_092621026.1, WP_092618549.1, WP_092618552.1, WP_092618561.1, WP_092621023.1